Chlorocyclohexane and chlorobenzene degradation in Lentihominibacter hominis
Subsystem of 2763645.3 (emmamglass/ProbioticsAndWomensHealth), a genome-scale metabolic model of Lentihominibacter hominis. It holds 10 reactions and 3 genes.
The model file names no subsystems; reactions are grouped by the subsystem or pathway that their identifiers have in BiGG, VMH, KEGG or MetaCyc, so a group may be only a fragment of its pathway.
Gene identifiers with a prefix, such as coo:CCU_10900, appear to be sequence matches in KEGG and can belong to other species.

reaction | equation | compartment | EC | gene rule | PMID
Chloroacetic acid halidohydrolase | Chloroacetic acid + H2O <=> Cl- + H+ + Glycolate | cytosol | 3.8.1.2, 3.8.1.3 | coo:CCU_10900 | -
LINB2-RXN | 2,4,5-Trichloro-2,5-cyclohexadiene-1-ol + H2O <=> 2,5-Dichloro-2,5-cyclohexadiene-1,4-diol + H+ + Cl- | cytosol | 3.8.1.5 | dia:Dtpsy_1592 | -
1,3,4,6-Tetrachloro-1,4-cyclohexadiene chlorohydrolase | 1,3,4,6-Tetrachloro-1,4-cyclohexadiene + H2O <=> H+ + Cl- + 2,4,5-Trichloro-2,5-cyclohexadiene-1-ol | cytosol | 3.8.1.5 | dia:Dtpsy_1592 | -
beta-hexachlorocyclohexane halidohydrolase | beta-BHC + H2O <=> beta-2,3,4,5,6-Pentachlorocyclohexanol + H+ + Cl- | cytosol | 3.8.1.5 | dia:Dtpsy_1592 | -
beta-2,3,4,5,6-Pentachlorocyclohexanol halidohydrolase | H2O + beta-2,3,4,5,6-Pentachlorocyclohexanol <=> beta-2,3,5,6-Tetrachloro-1,4-cyclohexanediol + H+ + Cl- | cytosol | 3.8.1.5 | dia:Dtpsy_1592 | -
4-carboxymethylenebut-2-en-4-olide lactonohydrolase | trans-4-Carboxymethylenebut-2-en-4-olide + H2O <=> Maleylacetate + H+ | cytosol | 3.1.1.45 | dpg:DESPIGER_0862 | -
4-Carboxymethylenebut-2-en-4-olide lactonohydrolase | 4-Carboxymethylenebut-2-en-4-olide + H2O <=> H+ + Maleylacetate | cytosol | 3.1.1.45 | dpg:DESPIGER_0862 | -
4-carboxymethylenebut-2-en-4-olide lactonohydrolase | 2,5-Dichloro-carboxymethylenebut-2-en-4-olide + H2O => 2,5-Dichloro-4-oxohex-2-enedioate + H+ | cytosol | 3.1.1.45 | dpg:DESPIGER_0862 | -
2,3,5-trichlorodienelactone lactonohydrolase | 2,3,5-Trichlorodienelactone + H2O => 2,3,5-Trichloromaleylacetate + H+ | cytosol | 3.1.1.45 | dpg:DESPIGER_0862 | -
Protoanemonin lactonohydrolase | Protoanemonin + H2O <=> cis-Acetylacrylate + H+ | cytosol | 3.1.1.45 | dpg:DESPIGER_0862 | -